# Riboflavin metabolism - Actinokineospora sp. UTMC 2448
KEGG pathway actu00740
Organism: Actinokineospora sp. UTMC 2448 (Prokaryotes > Bacteria > Actinomycetota > Actinokineospora)
Derived from the reference map by orthology, which does not show that the pathway is active here.
Class: Metabolism > Metabolism of cofactors and vitamins

## Riboflavin biosynthesis, plants and bacteria, GTP => riboflavin/FMN/FAD (module M00125, partly present)
Step 1: GTP => 2,5-Diamino-6-(5-phospho-D-ribosylamino)pyrimidin-4(3H)-one. GTP + 4 H2O <=> Formate + 2,5-Diamino-6-(5-phospho-D-ribosylamino)pyrimidin-4(3H)-one + 2 Orthophosphate (R00425, EC 3.5.4.25). Catalysed by 3,4-dihydroxy 2-butanone 4-phosphate synthase / GTP cyclohydrolase II: ribBA (Actkin_03908).
Step 2: 2,5-Diamino-6-(5-phospho-D-ribosylamino)pyrimidin-4(3H)-one => 5-Amino-6-(5'-phosphoribosylamino)uracil. 2,5-Diamino-6-(5-phospho-D-ribosylamino)pyrimidin-4(3H)-one + H2O <=> 5-Amino-6-(5'-phosphoribosylamino)uracil + Ammonia (R03459, EC 3.5.4.26). Catalysed by diaminohydroxyphosphoribosylaminopyrimidine deaminase / 5-amino-6-(5-phosphoribosylamino)uracil reductase: ribD_2 (Actkin_03910).
Step 3: 5-Amino-6-(5'-phosphoribosylamino)uracil => 5-Amino-6-(5'-phospho-D-ribitylamino)uracil. 5-Amino-6-(5'-phospho-D-ribitylamino)uracil + NADP+ <=> 5-Amino-6-(5'-phosphoribosylamino)uracil + NADPH + H+ (R03458, EC 1.1.1.193). Catalysed by diaminohydroxyphosphoribosylaminopyrimidine deaminase / 5-amino-6-(5-phosphoribosylamino)uracil reductase: ribD_2.
Step 4: 5-Amino-6-(5'-phospho-D-ribitylamino)uracil => 5-Amino-6-(1-D-ribitylamino)uracil. Reaction R07280. No gene is listed for this step.
Step 5: New starting compound: D-Ribulose 5-phosphate => L-3,4-Dihydroxybutan-2-one 4-phosphate. D-Ribulose 5-phosphate <=> L-3,4-Dihydroxybutan-2-one 4-phosphate + Formate (R07281, EC 4.1.99.12). Catalysed by 3,4-dihydroxy 2-butanone 4-phosphate synthase / GTP cyclohydrolase II: ribBA.
Step 6: 5-Amino-6-(1-D-ribitylamino)uracil + L-3,4-Dihydroxybutan-2-one 4-phosphate => 6,7-Dimethyl-8-(D-ribityl)lumazine. 5-Amino-6-(1-D-ribitylamino)uracil + L-3,4-Dihydroxybutan-2-one 4-phosphate <=> 6,7-Dimethyl-8-(D-ribityl)lumazine + 2 H2O + Orthophosphate (R04457, EC 2.5.1.78). Catalysed by 6,7-dimethyl-8-ribityllumazine synthase: ribH (Actkin_03907).
Step 7: 6,7-Dimethyl-8-(D-ribityl)lumazine => Riboflavin. 2 6,7-Dimethyl-8-(D-ribityl)lumazine <=> Riboflavin + 5-Amino-6-(1-D-ribitylamino)uracil (R00066, EC 2.5.1.9). Catalysed by riboflavin synthase: ribE (Actkin_03909).
Step 8: Riboflavin => FMN. ATP + Riboflavin <=> ADP + FMN (R00549, EC 2.7.1.26). Catalysed by riboflavin kinase / FMN adenylyltransferase: ribF (Actkin_04784).
Step 9: FMN => FAD. ATP + FMN <=> Diphosphate + FAD (R00161, EC 2.7.7.2). Catalysed by riboflavin kinase / FMN adenylyltransferase: ribF.

## Further reactions
* Reduced FMN => Dimethylbenzimidazole. Reduced FMN + Oxygen <=> Dimethylbenzimidazole + D-Erythrose 4-phosphate + H2O (R09083, EC 1.13.11.79). Catalysed by 5,6-dimethylbenzimidazole synthase: Actkin_04077.
* FMN => Reduced FMN. Reduced FMN + NADP+ <=> FMN + NADPH + H+ (R05706, EC 1.5.1.38). Catalysed by FMN reductase: azo1 (Actkin_00251), ssuE_2 (Actkin_02357).
